A KEGG organism pathway
Organism: Kryptolebias marmoratus (mangrove rivulus) (Eukaryotes > Animals > Fishes > other Teleostei)
Derived from the reference map by orthology, which does not show that the pathway is active here.

## Genes
  108228473: heat shock 70 kDa protein 1-like [K03283]
  hspa1b (108236850): heat shock protein family A (Hsp70) member 1B [K03283]
  hsc70 (108241987): heat shock cognate 71 kDa protein [K03283]
  hspa8b (108243113): heat shock protein family A (Hsp70) member 8b [K03283]
  hspa8 (108249515): heat shock cognate 71 kDa protein [K03283]
  108251650: heat shock 70 kDa protein 1-like [K03283]
  108251765: heat shock 70 kDa protein 1-like [K03283]
  snw1 (108231733): SNW domain-containing protein 1 [K06063]
  ppie (108232713): peptidyl-prolyl cis-trans isomerase E [K09564; EC 5.2.1.8]
  ppih (108236691): peptidyl-prolyl cis-trans isomerase H [K09567; EC 5.2.1.8]
  prpf19 (108242323): pre-mRNA-processing factor 19 [K10599; EC 2.3.2.27]
  snrpb (108250717): small nuclear ribonucleoprotein-associated proteins B and B' [K11086]
  snrpd1 (108240832): small nuclear ribonucleoprotein D1 [K11087]
  snrpd3l (108232689): small nuclear ribonucleoprotein D3 polypeptide, like [K11088]
  snrpa (108240938): U1 small nuclear ribonucleoprotein A [K11091]
  snrpa1 (108251563): U2 small nuclear ribonucleoprotein A' [K11092]
  snrnp70 (108249754): U1 small nuclear ribonucleoprotein 70kDa [K11093]
  snrpb2 (108228653): U2 small nuclear ribonucleoprotein B'' [K11094]
  snrpc (108231543): U1 small nuclear ribonucleoprotein C [K11095]
  snrpd2 (108238143): small nuclear ribonucleoprotein D2 [K11096]
  snrpe (108248641): small nuclear ribonucleoprotein E [K11097]
  snrpf (108233316): small nuclear ribonucleoprotein F [K11098]
  snrpg (108249169): small nuclear ribonucleoprotein G [K11099]
  sart1 (108231846): U4/U6.U5 tri-snRNP-associated protein 1 [K11984]
  lsm2 (108240166): smx5 [K12621]
  lsm3 (108243637): snRNA-associated Sm-like protein LSm3 [K12622]
  lsm4 (108234286): U6 snRNA-associated Sm-like protein LSm4 [K12623]
  lsm5 (108234678): U6 snRNA-associated Sm-like protein LSm5 [K12624]
  lsm6 (108239033): U6 snRNA-associated Sm-like protein LSm6 [K12625]
  lsm7 (108230679): U6 snRNA-associated Sm-like protein LSm7 [K12626]
  lsm8 (108228526): LSM8 homolog, U6 small nuclear RNA associated [K12627]
  prpf4 (108228297): U4/U6 small nuclear ribonucleoprotein PRP4 [K12662]
  ppil1 (108231382): peptidyl-prolyl cis-trans isomerase-like 1 [K12733; EC 5.2.1.8]
  hnrnpa1b (108235276): heterogeneous nuclear ribonucleoprotein A1b [K12741]
  hnrnpa3 (108239801): heterogeneous nuclear ribonucleoprotein A3 [K12741]
  ddx46 (108238092): probable ATP-dependent RNA helicase DDX46 [K12811; EC 5.6.2.7]
  dhx16 (108249859): pre-mRNA-splicing factor ATP-dependent RNA helicase DHX16 [K12813; EC 5.6.2.6]
  dhx38 (108229452): pre-mRNA-splicing factor ATP-dependent RNA helicase PRP16 [K12815; EC 5.6.2.6]
  cdc40 (108240134): pre-mRNA-processing factor 17 [K12816]
  prpf18 (108229879): pre-mRNA-splicing factor 18 [K12817]
  dhx8 (108247347): ATP-dependent RNA helicase DHX8 [K12818; EC 5.6.2.6]
  slu7 (108240582): pre-mRNA-processing factor SLU7 [K12819]
  108231192: pre-mRNA-splicing factor ATP-dependent RNA helicase DHX15 isoform X1 [K12820; EC 5.6.2.6]
  dhx15 (108234866): pre-mRNA-splicing factor ATP-dependent RNA helicase DHX15 [K12820; EC 5.6.2.6]
  prpf40a (108240711): pre-mRNA-processing factor 40 [K12821]
  rbm25b (108233444): RNA-binding protein 25 [K12822]
  rbm25a (108237307): RNA-binding protein 25 [K12822]
  ddx5 (108236140): probable ATP-dependent RNA helicase DDX5 [K12823; EC 5.6.2.7]
  108248788: probable ATP-dependent RNA helicase DDX5 [K12823; EC 5.6.2.7]
  tcerg1b (108238996): transcription elongation regulator 1 [K12824]
  sf3a1 (108236534): splicing factor 3A subunit 1 [K12825]
  sf3a2 (108239472): splicing factor 3A subunit 2 [K12826]
  sf3a3 (108248125): splicing factor 3A subunit 3 [K12827]
  sf3b1 (108238829): splicing factor 3B subunit 1 [K12828]
  sf3b2 (108248447): splicing factor 3B subunit 2 [K12829]
  sf3b3 (108251592): splicing factor 3B subunit 3 [K12830]
  sf3b4 (108238334): splicing factor 3B subunit 4 [K12831]
  sf3b5 (108243788): splicing factor 3B subunit 5 [K12832]
  sf3b6 (108231771): pre-mRNA branch site protein p14 [K12833]
  phf5a (108245163): PHD finger-like domain-containing protein 5A [K12834]
  ddx42 (108237759): ATP-dependent RNA helicase DDX42 isoform X1 [K12835; EC 5.6.2.7]
  u2af1 (108232400): splicing factor U2AF 35 kDa subunit [K12836]
  108245000: splicing factor U2AF 35 kDa subunit [K12836]
  u2af2a (108235319): splicing factor U2AF 65 kDa subunit [K12837]
  108251649: splicing factor U2AF 65 kDa subunit [K12837]
  puf60a (108228989): poly(U)-binding-splicing factor PUF60 [K12838]
  108230435: poly(U)-binding-splicing factor PUF60 [K12838]
  smndc1 (108242339): survival of motor neuron-related-splicing factor 30 [K12839]
  rbm17 (108245559): splicing factor 45 [K12840]
  cherp (108246949): calcium homeostasis endoplasmic reticulum protein [K12841]
  108230383: U2-associated protein SR140 [K12842]
  zgc:163098 (108245249): U2-associated protein SR140 [K12842]
  prpf3 (108241037): U4/U6 small nuclear ribonucleoprotein PRP3 [K12843]
  prpf31 (108235521): U4/U6 small nuclear ribonucleoprotein PRP31 [K12844]
  snu13b (108237140): SNU13 homolog, small nuclear ribonucleoprotein b (U4/U6.U5) [K12845]
  snrnp27 (108234902): U4/U6.U5 tri-snRNP-associated protein 3 [K12846]
  usp39 (108234610): U4/U6.U5 tri-snRNP-associated protein 2 [K12847]
  zmat2 (108228808): U4/U6.U5 tri-snRNP component SNU23 [K12848]
  prpf38a (108248677): pre-mRNA-splicing factor 38A [K12849]
  prpf38b (108239411): pre-mRNA-splicing factor 38B [K12850]
  eftud2 (108243813): 116 kDa U5 small nuclear ribonucleoprotein component [K12852]
  snrnp200 (108236541): U5 small nuclear ribonucleoprotein 200 kDa helicase [K12854; EC 5.6.2.6]
  prpf6 (108235290): pre-mRNA-processing factor 6 [K12855]
  prpf8 (108246040): pre-mRNA-processing factor 8 [K12856]
  snrnp40 (108240285): Prp8 binding protein [K12857]
  ddx23 (108232155): probable ATP-dependent RNA helicase DDX23 [K12858; EC 5.6.2.7]
  txnl4a (108238733): U5 snRNP protein, DIM1 family [K12859]
  cdc5l (108242974): pre-mRNA-splicing factor CDC5/CEF1 [K12860]
  bcas2 (108233162): pre-mRNA-splicing factor SPF27 [K12861]
  plrg1 (108233652): pleiotropic regulator 1 [K12862]
  cwc15 (108247594): protein CWC15 [K12863]
  ctnnbl1 (108233009): beta-catenin-like protein 1 [K12864]
  pqbp1 (108232119): polyglutamine-binding protein 1 [K12865]
  wbp11 (108236135): WW domain-binding protein 11 [K12866]
  xab2 (108243675): pre-mRNA-splicing factor SYF1 [K12867]
  syf2 (108232767): pre-mRNA-splicing factor SYF2 [K12868]
  crnkl1 (108251574): crooked neck [K12869]
  ccdc12 (108241986): coiled-coil domain-containing protein 12 [K12871]
  rbm22 (108240547): pre-mRNA-splicing factor RBM22/SLT11 [K12872]
  bud31 (108236168): bud site selection protein 31 [K12873]
  aqr (108236827): intron-binding protein aquarius [K12874]
  acin1a (108238627): apoptotic chromatin condensation inducer in the nucleus [K12875]
  acin1b (108245921): apoptotic chromatin condensation inducer 1b isoform X1 [K12875]
  rbm8a (108245999): RNA-binding protein 8A [K12876]
  magoh (108246661): protein mago nashi homolog [K12877]
  thoc1 (108241708): THO complex subunit 1 [K12878]
  thoc2 (108247598): THO complex subunit 2 [K12879]
  thoc3 (108248964): THO complex subunit 3 [K12880]
  108229566: THO complex subunit 4 isoform X1 [K12881]
  alyref (108243004): THO complex subunit 4 isoform X1 [K12881]
  ncbp1 (108243954): nuclear cap-binding protein subunit 1 isoform X1 [K12882]
  ncbp2 (108238383): nuclear cap-binding protein subunit 2 [K12883]
  hnrnpca (108232945): heterogeneous nuclear ribonucleoprotein C1/C2 [K12884]
  hnrnpcb (108245289): heterogeneous nuclear ribonucleoprotein C1/C2 [K12884]
  rbmx (108231412): heterogeneous nuclear ribonucleoprotein G [K12885]
  hnrpkl (108231070): heterogeneous nuclear ribonucleoprotein K [K12886]
  hnrnpk (108234595): heterogeneous nuclear ribonucleoprotein K [K12886]
  hnrnpm (108230630): heterogeneous nuclear ribonucleoprotein M [K12887]
  hnrnpub (108231839): heterogeneous nuclear ribonucleoprotein U [K12888]
  srsf1a (108247289): serine/arginine-rich splicing factor 1 [K12890]
  srsf2a (108248394): serine/arginine-rich splicing factor 2/8 [K12891]
  srsf3a (108231118): serine/arginine-rich splicing factor 3 [K12892]
  srsf3b (108235789): serine/arginine-rich splicing factor 3 [K12892]
  srsf4 (108229131): serine/arginine-rich splicing factor 4/5/6 [K12893]
  srsf5b (108233477): serine/arginine-rich splicing factor 4/5/6 [K12893]
  srsf5a (108236684): serine/arginine-rich splicing factor 4/5/6 [K12893]
  srsf6a (108236852): serine/arginine-rich splicing factor 4/5/6 [K12893]
  srsf7a (108248551): serine/arginine-rich splicing factor 7 [K12896]
  108236306: transformer-2 protein [K12897]
  tra2b (108240701): transformer-2 protein [K12897]
  108247905: serine/arginine-rich splicing factor 10 [K12900]
  eif4a3 (108251137): eukaryotic initiation factor 4A-III [K13025; EC 5.6.2.7]
  sf1 (108242269): splicing factor 1 [K13095]
  taf15 (108240491): RNA-binding protein FUS [K13098]
  gpkow (108232118): G patch domain and KOW motifs-containing protein [K13101]
  bud13 (108237040): pre-mRNA-splicing factor CWC26 [K13106]
  rbmx2 (108228947): RNA-binding motif protein, X-linked 2 [K13107]
  snip1 (108240361): smad nuclear-interacting protein 1 [K13108]
  thoc5 (108234454): THO complex subunit 5 homolog [K13174]
  thoc6 (108251207): THO complex subunit 6 homolog isoform X1 [K13175]
  thoc7 (108244082): THO complex subunit 7 homolog [K13176]
  112451508: U1 spliceosomal RNA [K14276]
  112449795: U5 spliceosomal RNA [K14279]
  112451527: U5 spliceosomal RNA [K14279]
  112450052: U6 spliceosomal RNA [K14280]
  casc3 (108228547): protein CASC3 isoform X1 [K14323]
  srsf9 (108232699): serine/arginine-rich splicing factor 9 [K21123]
  cwc25 (108250057): pre-mRNA-splicing factor CWC25 [K28450]
  yju2 (108233470): splicing factor YJU2 [K28527]

This pathway is Spliceosome - Kryptolebias marmoratus (mangrove rivulus).
KEGG pathway kmr03040
Class: Genetic Information Processing > Transcription

After transcription, eukaryotic mRNA precursors contain protein-coding exons and noncoding introns. In the following splicing, introns are excised and exons are joined by a macromolecular complex, the spliceosome. The standard spliceosome is made up of five small nuclear ribonucleoproteins (snRNPs), U1, U2, U4, U5, and U6 snRNPs, and several spliceosome-associated proteins (SAPs). Spliceosomes are not a simple stable complex, but a dynamic family of particles that assemble on the mRNA precursor and help fold it into a conformation that allows transesterification to proceed. Various spliceosome forms (e.g. A-, B- and C-complexes) have been identified.
